MapMan bin: Vesicle trafficking > Golgi-ER retrograde trafficking > Coat protein I (COPI) coatomer machinery > coat protein complex > cargo adaptor F-subcomplex > subunit zeta
Species: Panicum hallii
Database: MapMan bin assignment (PLAZA 5.0)
Identifier: 22.2.1.1.4.4
Parent bin: Vesicle trafficking > Golgi-ER retrograde trafficking > Coat protein I (COPI) coatomer machinery > coat protein complex > cargo adaptor F-subcomplex

Genes assigned to this bin (2):
- Pahal.3G250500
- Pahal.5G263500
